Heme O biosynthesis in Tatumella ptyseos ATCC 33301

Class: Porphyrin-containing compound metabolism. Proteins placed by automatic annotation (unreviewed entries).

Sub-pathway: heme O from protoheme
Step 1 of 1: heme o synthase (EC 2.5.1.141). Genes: cyoE (GTPT_2984, A0A085JAT1)
  heme b + (2E,6E)-farnesyl diphosphate + H2O = Fe(II)-heme o + diphosphate [RHEA:28070]
